Clusters of the STRING functional association network
Organism: Methanothrix harundinacea 6Ac
Each line gives the genes, then the name.

MHAR_RS12855, MHAR_RS13330, MHAR_RS13335, MHAR_RS08920, MHAR_RS09935 -> Transposase activity, and PUA-like superfamily
lonB, dnaJ, dnaK, grpE, thsA -> Chaperone
MHAR_RS04760, MHAR_RS14190, MHAR_RS04795, MHAR_RS04970, MHAR_RS04975, MHAR_RS04980, MHAR_RS13660, MHAR_RS06500, MHAR_RS06505, vapC-2, MHAR_RS11220, MHAR_RS11225 -> Mixed, incl. PIN domain, and Gas vesicle
MHAR_RS04970, MHAR_RS04975, MHAR_RS04980, MHAR_RS13660, vapC-2, MHAR_RS11220, MHAR_RS11225 -> Mixed, incl. PIN domain, and AF2212-like
pan, MHAR_RS04450, MHAR_RS04690, MHAR_RS06090, MHAR_RS14220, Mhar_1993, MHAR_RS10170, MHAR_RS10585, MHAR_RS10950, psmA, psmB -> ATPase, AAA-type, conserved site, and Threonine protease
MHAR_RS11590, MHAR_RS11595, MHAR_RS11600, MHAR_RS11605, MHAR_RS11610, MHAR_RS11615 -> Protein of unknown function DUF1699, and Protein of unknown function DUF4198
pan, MHAR_RS04450, MHAR_RS10585, psmA, psmB -> Proteasome
MHAR_RS03570, pfdA, pfdB, MHAR_RS12015, thsA -> Prefoldin, and Thermosome, archaeal
MHAR_RS00090, MHAR_RS00215, tfe, tbp, rpoH, MHAR_RS01955, rpoB, MHAR_RS01965, rpoA2, MHAR_RS02030, MHAR_RS02895, MHAR_RS03235, MHAR_RS12375, MHAR_RS03400, MHAR_RS12395, rpoD, MHAR_RS04210, MHAR_RS04840, MHAR_RS04845, MHAR_RS04850, MHAR_RS04855, MHAR_RS05005, Mhar_0980, MHAR_RS12475, rpoL, MHAR_RS06755, fxsT, MHAR_RS07730, MHAR_RS12530, MHAR_RS12555, MHAR_RS09260, alaS, MHAR_RS09750, MHAR_RS10290, MHAR_RS12610, MHAR_RS12615, rpoP, tfb, MHAR_RS13105 -> Transcription, DNA-templated, and Tetratricopeptide-like helical domain superfamily
MHAR_RS00090, MHAR_RS00215, MHAR_RS02895, MHAR_RS03235, MHAR_RS03400, MHAR_RS12395, MHAR_RS04840, MHAR_RS04845, MHAR_RS04850, MHAR_RS04855, MHAR_RS05005, MHAR_RS06755, fxsT, MHAR_RS12530, alaS, MHAR_RS12610, MHAR_RS12615, MHAR_RS13105 -> Tetratricopeptide-like helical domain superfamily, and WD40 repeat
MHAR_RS00215, MHAR_RS02895, MHAR_RS03235, MHAR_RS03400, MHAR_RS06755, fxsT, MHAR_RS12530, alaS, MHAR_RS12610, MHAR_RS13105 -> WD40 repeat, and Tetratricopeptide-like helical domain superfamily
MHAR_RS02895, MHAR_RS03235, MHAR_RS03400, fxsT, MHAR_RS13105 -> WD40 repeat, and Protein NO VEIN, C-terminal
tfe, tbp, rpoH, MHAR_RS01955, rpoB, MHAR_RS01965, rpoA2, MHAR_RS02030, rpoD, MHAR_RS04210, Mhar_0980, rpoL, MHAR_RS07730, MHAR_RS09260, MHAR_RS09750, rpoP, tfb -> Transcription, DNA-templated
rpoH, MHAR_RS01955, rpoB, MHAR_RS01965, rpoA2, MHAR_RS02030, rpoD, Mhar_0980, rpoL, MHAR_RS09750, rpoP -> RNA polymerase
rpoH, MHAR_RS01955, rpoB, MHAR_RS01965, rpoA2, rpoD -> RNA polymerase
MHAR_RS02030, Mhar_0980, rpoL, MHAR_RS09750, rpoP -> RNA polymerase
tfe, tbp, MHAR_RS07730, MHAR_RS09260, tfb -> Basal transcription factors
priS, MHAR_RS01135, polB, mutS, mutL, priL, pcn, MHAR_RS02060, radA, MHAR_RS02280, topA, smc, MHAR_RS02620, scpB, MHAR_RS02630, MHAR_RS02705, fen, rfcL, MHAR_RS05925, MHAR_RS05930, MHAR_RS13365, rfcS, lig, MHAR_RS07740, nfo, MHAR_RS07990, MHAR_RS08055, MHAR_RS08080, MHAR_RS12535, MHAR_RS12540, MHAR_RS08765, radB, polX, MHAR_RS09800 -> DNA replication, and DNA repair
priS, MHAR_RS01135, polB, mutS, mutL, priL, pcn, MHAR_RS02060, radA, MHAR_RS02280, topA, MHAR_RS02705, fen, rfcL, MHAR_RS05925, MHAR_RS05930, rfcS, lig, MHAR_RS07740, nfo, MHAR_RS07990, MHAR_RS08080, MHAR_RS12535, MHAR_RS12540, MHAR_RS08765, radB, polX, MHAR_RS09800 -> DNA replication, and DNA damage sensor activity
priS, MHAR_RS01135, polB, mutS, mutL, priL, pcn, MHAR_RS02060, radA, MHAR_RS02280, topA, fen, rfcL, MHAR_RS05925, MHAR_RS05930, rfcS, MHAR_RS07740, MHAR_RS08080, radB, MHAR_RS09800 -> DNA replication, and DNA damage sensor activity
priS, polB, priL, pcn, fen, rfcL, rfcS, MHAR_RS07740, MHAR_RS08080, MHAR_RS09800 -> DNA replication
priS, priL, MHAR_RS07740, MHAR_RS08080, MHAR_RS09800 -> DNA polymerase type-B family, and Primosome
radA, MHAR_RS02280, topA, MHAR_RS05925, MHAR_RS05930 -> DNA repair Rad51/transcription factor NusA, alpha-helical, and Double-strand break repair
smc, MHAR_RS02620, scpB, MHAR_RS13365, MHAR_RS08055 -> Chromosome segregation, and DNA synthesis involved in DNA repair
trm1, MHAR_RS00150, MHAR_RS00170, MHAR_RS00175, taw2, cgi121, MHAR_RS01875, dphB, dph2, MHAR_RS04525, MHAR_RS04530, MHAR_RS04805, kae1, taw1, pth2, truD, Mhar_2073 -> Mixed, incl. RNA modification, and Peptidyl-diphthamide metabolic process
taw2, dphB, dph2, MHAR_RS04805, taw1, pth2 -> SAM-dependent methyltransferase TRM5/TYW2-type, and Peptidyl-diphthamide metabolic process
trm1, MHAR_RS00150, MHAR_RS00170, MHAR_RS00175, cgi121, MHAR_RS01875, kae1 -> Mixed, incl. EKC/KEOPS complex, and CS domain
MHAR_RS00570, MHAR_RS05720, MHAR_RS05725, MHAR_RS05780, MHAR_RS05785 -> Papain-like cysteine peptidase superfamily
MHAR_RS00075, MHAR_RS00080, MHAR_RS00155, mreA, MHAR_RS00440, MHAR_RS00445, Mhar_0185, Mhar_0186, MHAR_RS00960, MHAR_RS00975, MHAR_RS01150, MHAR_RS01290, MHAR_RS01425, MHAR_RS01745, MHAR_RS02050, MHAR_RS02340, secY, MHAR_RS02665, MHAR_RS02700, MHAR_RS02790, arcS, MHAR_RS13285, MHAR_RS04890, MHAR_RS04895, MHAR_RS04900, MHAR_RS04910, egsA, MHAR_RS05215, MHAR_RS05220, MHAR_RS05225, MHAR_RS05625, trpY, MHAR_RS06835, MHAR_RS07025, MHAR_RS07385, MHAR_RS07645, MHAR_RS08820, MHAR_RS09265, MHAR_RS09665, MHAR_RS10205, MHAR_RS10595, MHAR_RS11340, MHAR_RS11350, MHAR_RS11355, MHAR_RS11360, MHAR_RS11365, MHAR_RS11370, MHAR_RS11375, MHAR_RS11980, secE, MHAR_RS12180 -> Mostly uncharacterized, incl. Oligosaccharyl transferase activity, and Winged helix DNA-binding domain superfamily
MHAR_RS00075, MHAR_RS00080, MHAR_RS00155, mreA, MHAR_RS00440, MHAR_RS00445, Mhar_0185, Mhar_0186, MHAR_RS00960, MHAR_RS00975, MHAR_RS01150, MHAR_RS01290, MHAR_RS01425, MHAR_RS01745, MHAR_RS02050, MHAR_RS02340, secY, MHAR_RS02665, MHAR_RS02700, MHAR_RS02790, arcS, MHAR_RS13285, MHAR_RS04890, MHAR_RS04895, MHAR_RS04900, MHAR_RS04910, egsA, MHAR_RS05215, MHAR_RS05220, MHAR_RS05225, MHAR_RS05625, trpY, MHAR_RS06835, MHAR_RS07025, MHAR_RS07385, MHAR_RS07645, MHAR_RS08820, MHAR_RS09265, MHAR_RS09665, MHAR_RS10205, MHAR_RS10595, MHAR_RS11340, MHAR_RS11980, secE, MHAR_RS12180 -> Mostly uncharacterized, incl. Oligosaccharyl transferase activity, and Uncharacterised conserved protein UCP037373, transcriptional regulator, AF0674
MHAR_RS00075, MHAR_RS00080, MHAR_RS00155, mreA, MHAR_RS00440, MHAR_RS00445, Mhar_0185, Mhar_0186, MHAR_RS00960, MHAR_RS00975, MHAR_RS01150, MHAR_RS01290, MHAR_RS01425, MHAR_RS01745, MHAR_RS02050, MHAR_RS02340, secY, MHAR_RS02665, MHAR_RS02700, MHAR_RS02790, arcS, MHAR_RS05215, MHAR_RS05220, MHAR_RS05225, MHAR_RS05625, trpY, MHAR_RS06835, MHAR_RS07025, MHAR_RS07385, MHAR_RS07645, MHAR_RS08820, MHAR_RS09265, MHAR_RS09665, MHAR_RS10205, MHAR_RS10595, MHAR_RS11340, MHAR_RS11980, secE, MHAR_RS12180 -> Mostly uncharacterized, incl. Oligosaccharyl transferase activity, and Uncharacterised conserved protein UCP037373, transcriptional regulator, AF0674
MHAR_RS00155, mreA, MHAR_RS00440, MHAR_RS00445, Mhar_0185, Mhar_0186, MHAR_RS00960, MHAR_RS00975, MHAR_RS01150, MHAR_RS01290, MHAR_RS01425, MHAR_RS01745, MHAR_RS02050, MHAR_RS02340, secY, MHAR_RS02665, MHAR_RS02700, MHAR_RS02790, arcS, MHAR_RS05625, trpY, MHAR_RS06835, MHAR_RS07025, MHAR_RS07385, MHAR_RS07645, MHAR_RS08820, MHAR_RS09265, MHAR_RS09665, MHAR_RS10205, MHAR_RS10595, MHAR_RS11340, MHAR_RS11980, secE, MHAR_RS12180 -> Mostly uncharacterized, incl. Oligosaccharyl transferase activity, and Uncharacterised conserved protein UCP037373, transcriptional regulator, AF0674
MHAR_RS00155, mreA, MHAR_RS00440, MHAR_RS00445, Mhar_0185, Mhar_0186, MHAR_RS00960, MHAR_RS00975, MHAR_RS01150, MHAR_RS01290, MHAR_RS01425, MHAR_RS01745, MHAR_RS02340, secY, MHAR_RS02665, MHAR_RS02700, MHAR_RS02790, arcS, MHAR_RS05625, trpY, MHAR_RS06835, MHAR_RS07385, MHAR_RS08820, MHAR_RS09665, MHAR_RS10205, MHAR_RS10595, MHAR_RS11980, secE, MHAR_RS12180 -> Mixed, incl. Oligosaccharyl transferase activity, and Uncharacterised conserved protein UCP037373, transcriptional regulator, AF0674
MHAR_RS00155, MHAR_RS00440, MHAR_RS00445, Mhar_0185, Mhar_0186, MHAR_RS00960, MHAR_RS00975, MHAR_RS01150, MHAR_RS01290, MHAR_RS01425, MHAR_RS01745, MHAR_RS02340, secY, MHAR_RS02665, MHAR_RS02700, MHAR_RS02790, arcS, mreA, MHAR_RS05625, trpY, MHAR_RS06835, MHAR_RS07385, MHAR_RS08820, MHAR_RS11980, secE -> Mixed, incl. Oligosaccharyl transferase activity, and Protein export
MHAR_RS00440, MHAR_RS00445, Mhar_0185, Mhar_0186, MHAR_RS00960, MHAR_RS01150, MHAR_RS01290, MHAR_RS02340, secY, MHAR_RS02665, MHAR_RS02700, MHAR_RS02790, arcS, MHAR_RS05625, trpY, MHAR_RS11980, secE -> Mixed, incl. Protein export, and Oligosaccharyl transferase activity
MHAR_RS00440, MHAR_RS00445, Mhar_0185, Mhar_0186, MHAR_RS00960, MHAR_RS01150, MHAR_RS02665, MHAR_RS02700, arcS, trpY -> Mixed, incl. ELP3/YhcC, and Queuine tRNA-ribosyltransferase-like
MHAR_RS00440, MHAR_RS00445, MHAR_RS00960, MHAR_RS02700, arcS -> Mixed, incl. Queuine tRNA-ribosyltransferase-like, and L-phosphoserine phosphatase activity
MHAR_RS01290, MHAR_RS02340, secY, MHAR_RS02790, MHAR_RS05625, MHAR_RS11980, secE -> Protein export, and Oligosaccharyl transferase activity
MHAR_RS00975, MHAR_RS01425, MHAR_RS01745, MHAR_RS06835, MHAR_RS08820 -> Mixed, incl. Dolichyl-phosphate-mannose-protein mannosyltransferase, and Putative zinc- or iron-chelating domain
mreA, MHAR_RS09665, MHAR_RS10205, MHAR_RS10595, MHAR_RS12180 -> Mixed, incl. Uncharacterised conserved protein UCP037373, transcriptional regulator, AF0674, and Elp3/MiaA/NifB-like, radical SAM core domain
